# Lipid metabolism > sphingolipid biosynthesis > glycosylinositol phosphorylceramide (GIPC) biosynthesis > inositol phosphorylceramide synthase (IPCS)

Organism: Beta vulgaris
Source: MapMan bin assignment (PLAZA 5.0)

Genes assigned to this bin (1):
- EL10Ac7g17650

Identifier: 5.4.14.1
Parent bin: Lipid metabolism > sphingolipid biosynthesis > glycosylinositol phosphorylceramide (GIPC) biosynthesis
